GDP-glucose biosynthesis in Candidatus Ureaplasma intestinipullorum
Subsystem of SRR22360838_bin.6 (ParkinsonLab/Chicken_microbiome), a genome-scale metabolic model of Candidatus Ureaplasma intestinipullorum. It holds 5 reactions and 1 gene.
The model file names no subsystems; reactions are grouped by the subsystem or pathway that their identifiers have in BiGG, VMH, KEGG or MetaCyc, so a group may be only a fragment of its pathway.

1. alpha-D-Glucose 1-phosphate 1,6-phosphomutase (rxn00704_c0), EC 5.4.2.2, 2.7.5.1
   Glucose-1-phosphate ⇌ D-glucose-6-phosphate  (cytosol)
   Genes: k141_3095_25847_24186

2. D-Ribose 1,5-phosphomutase (rxn00778_c0), EC 5.4.2.2, 2.7.5.1
   Ribose 1-phosphate ⇌ ribose-5-phosphate  (cytosol)
   Genes: k141_3095_25847_24186

3. alpha-D-Hexose 1-phosphate 1,6-phosphomutase (rxn02379_c0), EC 5.4.2.2, 2.7.5.1
   alpha-D-Hexose 1-phosphate ⇌ alpha-D-Hexose 6-phosphate  (cytosol)
   Genes: k141_3095_25847_24186

4. alpha-D-glucose 1,6-phosphomutase (rxn12204_c0), EC 5.4.2.2, 2.7.5.1
   Glucose-1-phosphate ⇌ beta-D-Glucose 6-phosphate  (cytosol)
   Genes: k141_3095_25847_24186

5. D-Ribose 1,5-phosphomutase (rxn15115_c0), EC 5.4.2.2, 2.7.5.1
   Ribose 1-phosphate ⇌ alpha-D-Ribose 5-phosphate  (cytosol)
   Genes: k141_3095_25847_24186